Protein sumoylation in Bimuria novae-zelandiae CBS 107.79

Class: Protein modification. Proteins placed by automatic annotation (unreviewed entries).

Other members. Genes: BU23DRAFT_516972 (A0A6A5URI7), BU23DRAFT_554763 (A0A6A5V6S9), BU23DRAFT_507917 (A0A6A5V8M6)
